FMN biosynthesis in Cryobacterium melibiosiphilum

Class: Cofactor biosynthesis. Proteins placed by automatic annotation (unreviewed entries).

Sub-pathway: FMN from riboflavin (ATP route)
Step 1 of 1: riboflavin kinase (EC 2.7.1.26); FAD synthase (EC 2.7.7.2). Genes: D6T64_15305 (A0A3A5MBC2)
  riboflavin + ATP = FMN + ADP + H(+) [RHEA:14357]
  FMN + ATP + H(+) = FAD + diphosphate [RHEA:17237]
